Nitrogen metabolism in Volvox africanus

Class: Energy metabolism. Proteins placed by automatic annotation (unreviewed entries).

Member: glutamate synthase (NADH) (EC 1.4.1.14). Genes: Vafri_15793 (A0A8J4F881)
  2 L-glutamate + NAD(+) = L-glutamine + 2-oxoglutarate + NADH + H(+) [RHEA:13753]
Other members. Genes: Vafri_4198 (A0A8J4ATN9)
